Glutathione metabolism - Arcobacter cloacae
KEGG pathway aclo00480
Organism: Arcobacter cloacae (Prokaryotes > Bacteria > Campylobacterota > Arcobacter)
The steps and any description are KEGG's general ones. This genome's genes are matched to them by orthology.
Class: Metabolism > Metabolism of other amino acids

## Reactions
5-Oxoproline => L-Glutamate. ATP + 5-Oxoproline + 2 H2O <=> ADP + Orthophosphate + L-Glutamate (R00251, EC 3.5.2.9). Catalysed by 5-oxoprolinase (ATP-hydrolysing) subunit A: ACLO_1763.
Glutathione => Glutathione disulfide. Hydrogen peroxide + 2 Glutathione <=> Glutathione disulfide + 2 H2O (R00274, EC 1.11.1.9). Catalysed by glutathione peroxidase: ACLO_1873.
Cys-Gly => Glycine + L-Cysteine. Cys-Gly + H2O <=> L-Cysteine + Glycine (R00899, EC 3.4.11.1, 3.4.13.-). Catalysed by leucyl aminopeptidase: ACLO_0813; dipeptidase D: pepD (ACLO_1213).
R-S-Cysteinylglycine => S-Substituted L-cysteine + Glycine. R-S-Cysteinylglycine + H2O <=> S-Substituted L-cysteine + Glycine (R04951, EC 3.4.11.1, 3.4.13.-). Catalysed by leucyl aminopeptidase: ACLO_0813; dipeptidase D: pepD.
NADP+ => NADPH. Isocitrate + NADP+ <=> 2-Oxoglutarate + CO2 + NADPH + H+ (R00267, EC 1.1.1.42). Catalysed by isocitrate dehydrogenase: icd (ACLO_1440).
Putrescine => Spermidine. S-Adenosylmethioninamine + Putrescine <=> 5'-Methylthioadenosine + Spermidine (R01920, EC 2.5.1.16). Catalysed by spermidine synthase: speE (ACLO_0107).
Cadaverine => Aminopropylcadaverine. S-Adenosylmethioninamine + Cadaverine <=> 5'-Methylthioadenosine + Aminopropylcadaverine (R08359, EC 2.5.1.16). Catalysed by spermidine synthase: speE.
